Pentose and glucuronate interconversions - Gemmata sp. SH-PL17
KEGG pathway ges00040
Organism: Gemmata sp. SH-PL17 (Prokaryotes > Bacteria > Planctomycetota > Gemmata)
Genes are placed on KEGG's reference pathway by orthology. The organism may not use every step.
Class: Metabolism > Carbohydrate metabolism

## Reactions
* UDP-glucose <=> UDP-glucuronate. UDP-glucose + H2O + 2 NAD+ <=> UDP-glucuronate + 2 NADH + 2 H+ (R00286, EC 1.1.1.22). Catalysed by UDPglucose 6-dehydrogenase: tuaD (VT84_07645).
* D-Xylulose <=> D-Xylulose 5-phosphate. ATP + D-Xylulose <=> ADP + D-Xylulose 5-phosphate (R01639, EC 2.7.1.17). Catalysed by xylulokinase: xylB_2 (VT84_30260).
* D-Galacturonate => L-Galactonate. L-Galactonate + NADP+ <=> D-Galacturonate + NADPH + H+ (R07676, EC 1.1.1.-). Catalysed by D-galacturonate reductase: ydgJ_1 (VT84_19125).
* D-Galacturonate => L-Galactonate. L-Galactonate + NAD+ <=> D-Galacturonate + NADH + H+ (R10565, EC 1.1.1.-). Catalysed by D-galacturonate reductase: ydgJ_1.
* D-Glucose 1-phosphate => UDP-glucose. UTP + D-Glucose 1-phosphate <=> Diphosphate + UDP-glucose (R00289, EC 2.7.7.9). Catalysed by UTP--glucose-1-phosphate uridylyltransferase: gtaB (VT84_23025).
* D-Glucuronate <=> D-Fructuronate (R01482, EC 5.3.1.12). Catalysed by glucuronate isomerase: VT84_16365.
* D-Galacturonate <=> D-Tagaturonate (R01983, EC 5.3.1.12). Catalysed by glucuronate isomerase: VT84_16365.
* D-Xylonate <=> 2-Dehydro-3-deoxy-D-xylonate. D-Xylonate <=> 2-Dehydro-3-deoxy-D-xylonate + H2O (R02429, EC 4.2.1.82). Catalysed by xylonate dehydratase: ilvD_1 (VT84_03860).
* 2-Dehydro-3-deoxy-D-xylonate => 2,5-Dioxopentanoate. 2-Dehydro-3-deoxy-D-xylonate <=> 2,5-Dioxopentanoate + H2O (R09186, EC 4.2.1.141). Catalysed by 2-dehydro-3-deoxy-D-arabinonate dehydratase: VT84_23245.
* 2,5-Dioxopentanoate => 2-Oxoglutarate. 2,5-Dioxopentanoate + NADP+ + H2O <=> 2-Oxoglutarate + NADPH + H+ (R00264, EC 1.2.1.26). Catalysed by 2,5-dioxopentanoate dehydrogenase: aldH (VT84_29740).
* D-Xylose <=> D-Xylulose (R01432, EC 5.3.1.5). Catalysed by xylose isomerase: xylA (VT84_02230).
* D-Tagaturonate <=> D-Fructuronate (R11624, EC 5.1.2.7). Catalysed by tagaturonate epimerase: VT84_11640.
* D-Ribulose 5-phosphate <=> D-Xylulose 5-phosphate (R01529, EC 5.1.3.1). Catalysed by ribulose-phosphate 3-epimerase: rpe (VT84_04550).
* L-Ribulose 5-phosphate <=> L-Xylulose 5-phosphate (R03244, EC 5.1.3.22). Catalysed by L-ribulose-5-phosphate 3-epimerase: ulaE_2 (VT84_09760), ulaE_3 (VT84_19280), ulaE_1 (VT84_00510).
